A KEGG organism pathway
Organism: Pseudomonas graminis (Prokaryotes > Bacteria > other Gammaproteobacteria > Pseudomonas)
Derived from the reference map by orthology, which does not show that the pathway is active here.

[Interactions and regulation (reference wiring, genes placed by orthology)]
* FX982_02378 [fruB] activates FX982_02380 [fruA] by phosphorylation.
* FX982_02379 [fruK] is linked to beta-D-Fructose 1,6-bisphosphate (relation type not given).
* FX982_01838 [ptsP] activates FX982_00624 [ptsO] by phosphorylation.
* FX982_00624 [ptsO] activates FX982_00622 [ptsN] by phosphorylation.
* Nitrogen is linked to FX982_00622 [ptsN] (relation type not given).

[Genes]
* FX982_02378: Phosphoenolpyruvate-protein phosphotransferase [K23993; EC 2.7.3.9, 2.7.1.202]
* FX982_02380: PTS system fructose-specific EIIB'BC component [K02770; EC 2.7.1.202]
* FX982_02379: Tagatose-6-phosphate kinase [K00882; EC 2.7.1.56]
* FX982_01838: Phosphoenolpyruvate-dependent phosphotransferase system [K08484; EC 2.7.3.9]
* FX982_00624: Phosphocarrier protein NPr [K08485]
* FX982_00622: Nitrogen regulatory protein [K02806; EC 2.7.1.-]

This pathway is Phosphotransferase system (PTS) - Pseudomonas graminis.
KEGG pathway pgg02060
Class: Environmental Information Processing > Membrane transport
